Organism: Falsiroseomonas algicola. Proteins placed by automatic annotation (unreviewed entries).

Member: 4-hydroxybenzoate polyprenyltransferase (EC 2.5.1.39). Genes: ubiA (G3576_20970, A0A6M1LR66)
  all-trans-octaprenyl diphosphate + 4-hydroxybenzoate = 4-hydroxy-3-(all-trans-octaprenyl)benzoate + diphosphate [RHEA:27782]
Member: 2-methoxy-6-polyprenyl-1,4-benzoquinol methylase (EC 2.1.1.201); demethylmenaquinone methyltransferase (EC 2.1.1.163). Genes: ubiE (G3576_16495, A0A6M1LPA6)
  a 2-methoxy-6-(all-trans-polyprenyl)benzene-1,4-diol + S-adenosyl-L-methionine = a 5-methoxy-2-methyl-3-(all-trans-polyprenyl)benzene-1,4-diol + S-adenosyl-L-homocysteine + H(+) [RHEA:28286]
  a 2-demethylmenaquinol + S-adenosyl-L-methionine = a menaquinol + S-adenosyl-L-homocysteine + H(+) [RHEA:42640]
Member: 3-demethylubiquinol 3-O-methyltransferase (EC 2.1.1.64); 2-polyprenyl-6-hydroxyphenol methylase (EC 2.1.1.222). Genes: ubiG (G3576_26165, A0A6M1LSS0)
  a 3-demethylubiquinol + S-adenosyl-L-methionine = a ubiquinol + S-adenosyl-L-homocysteine + H(+) [RHEA:44380]
  a 3-(all-trans-polyprenyl)benzene-1,2-diol + S-adenosyl-L-methionine = a 2-methoxy-6-(all-trans-polyprenyl)phenol + S-adenosyl-L-homocysteine + H(+) [RHEA:31411]
Member: 3-demethoxyubiquinol 3-hydroxylase (EC 1.14.99.60). Genes: coq7 (G3576_20075, A0A6M1LPM9)
  a 5-methoxy-2-methyl-3-(all-trans-polyprenyl)benzene-1,4-diol + AH2 + O2 = a 3-demethylubiquinol + A + H2O [RHEA:50908]
Other members. Genes: ubiM (G3576_20910, A0A6M1LQ28), G3576_29250 (A0A6M1LVS3)

Pathway: ubiquinone biosynthesis (cofactor biosynthesis) in Falsiroseomonas algicola.
